Pathway: Protein digestion and absorption - Heterocephalus glaber (naked mole-rat)
KEGG pathway hgl04974
Organism: Heterocephalus glaber (naked mole-rat) (Eukaryotes > Animals > Mammals > Rodents)
Projected from a reference pathway through KEGG orthologs, so not all of it need apply to this organism.
Class: Organismal Systems > Digestive system

[Genes]
* Dpp4 (101722925): dipeptidyl peptidase 4 [K01278; EC 3.4.14.5]
* Prcp (101719590): prolylcarboxypeptidase [K01285; EC 3.4.16.2]
* Cpb1 (101715608): carboxypeptidase B1 [K01291; EC 3.4.17.2]
* Cpa2 (101700104): carboxypeptidase A2 [K01298; EC 3.4.17.15]
* Cpb2 (101712343): carboxypeptidase B2 [K01300; EC 3.4.17.20]
* 101710293: chymotrypsinogen B [K01310; EC 3.4.21.1]
* Ctrb1 (101719459): chymotrypsinogen 2 [K01310; EC 3.4.21.1]
* 101705252: cationic trypsin-3-like [K01312; EC 3.4.21.4]
* 101710944: cationic trypsin-3 [K01312; EC 3.4.21.4]
* 101712984: trypsin [K01312; EC 3.4.21.4]
* Prss2 (101719198): anionic trypsin-2 [K01312; EC 3.4.21.4]
* Cela3b (101701010): chymotrypsin-like elastase family member 3B [K01345; EC 3.4.21.70]
* Cela2a (101723601): chymotrypsin-like elastase family member 2A [K01346; EC 3.4.21.71]
* Mme (101715828): membrane metalloendopeptidase [K01389; EC 3.4.24.11]
* Mep1a (101716131): meprin A subunit alpha [K01395; EC 3.4.24.18]
* Atp1a1 (101697634): ATPase Na+/K+ transporting subunit alpha 1 [K01539; EC 7.2.2.13]
* Atp1a4 (101721060): ATPase Na+/K+ transporting subunit alpha 4 [K01539; EC 7.2.2.13]
* Atp1a3 (101721146): ATPase Na+/K+ transporting subunit alpha 3 [K01539; EC 7.2.2.13]
* Atp1a2 (101721770): ATPase Na+/K+ transporting subunit alpha 2 [K01539; EC 7.2.2.13]
* Atp1b3 (101697891): ATPase Na+/K+ transporting subunit beta 3 [K01540]
* Atp1b1 (101701102): ATPase Na+/K+ transporting subunit beta 1 [K01540]
* Atp1b2 (101701421): ATPase Na+/K+ transporting subunit beta 2 [K01540]
* Atp1b4 (101709990): ATPase Na+/K+ transporting family member beta 4 [K01540]
* Kcne3 (101710164): potassium voltage-gated channel Isk-related subfamily E member 3 [K04897]
* Kcnk5 (101697230): potassium channel subfamily K member 5 [K04916]
* Kcnq1 (101725681): potassium voltage-gated channel KQT-like subfamily member 1 [K04926]
* Kcnn4 (101708226): potassium intermediate/small conductance calcium-activated channel subfamily N member 4 [K04945]
* Kcnj13 (101708530): potassium inwardly-rectifying channel subfamily J member 13 [K05006]
* Slc6a19 (101706596): solute carrier family 6 member 19 [K05334]
* Slc1a1 (101713753): solute carrier family 1 (neuronal/epithelial high affinity glutamate transporter), member 1 [K05612]
* Slc1a5 (101720281): solute carrier family 1 (neutral amino acid transporter), member 5 [K05616]
* Slc8a3 (101700465): solute carrier family 8 member A3 [K05849]
* Slc8a2 (101708998): solute carrier family 8 member A2 [K05849]
* Slc8a1 (101711105): solute carrier family 8 member A1 [K05849]
* Col1a1 (101703193): collagen type I alpha 1 chain [K06236]
* Col1a2 (101722393): collagen type I alpha 2 chain [K06236]
* Col4a3 (101709004): collagen type IV alpha 3 chain [K06237]
* Col4a5 (101709338): collagen type IV alpha 5 chain [K06237]
* Col4a4 (101709839): collagen type IV alpha 4 chain [K06237]
* Col4a6 (101710396): collagen type IV alpha 6 chain [K06237]
* Col4a1 (101718501): collagen type IV alpha 1 chain [K06237]
* Col4a2 (101721657): collagen type IV alpha 2 chain [K06237]
* Col6a1 (101710889): collagen type VI alpha 1 chain [K06238]
* Col6a2 (101711621): collagen type VI alpha 2 chain [K06238]
* Col6a6 (101715830): collagen type VI alpha 6 chain [K06238]
* Col6a3 (101717072): collagen type VI alpha 3 chain [K06238]
* Slc3a2 (101701746): solute carrier family 3 member 2 [K06519]
* Col18a1 (101705854): collagen type XVIII alpha 1 chain [K06823]
* Col17a1 (101710063): collagen type XVII alpha [K07603]
* Col9a3 (101707537): collagen type IX alpha 3 chain [K08131]
* Col9a2 (101720556): collagen type IX alpha 2 chain [K08131]
* Col9a1 (101726107): collagen type IX alpha 1 chain [K08131]
* Col12a1 (101723085): collagen type XII alpha 1 chain [K08132]
* Col14a1 (101714283): collagen type XIV alpha 1 chain [K08133]
* Col15a1 (101708400): collagen type XV alpha 1 chain [K08135]
* Slc16a10 (101712177): MFS transporter, MCT family, solute carrier family 16 (monocarboxylic acid transporters), member 10 [K08187]
* Mep1b (101721966): meprin A subunit beta [K08606; EC 3.4.24.63]
* Cpa1 (101699386): carboxypeptidase A1 [K08779; EC 3.4.17.1]
* Cpa3 (101715950): carboxypeptidase A3 [K08780; EC 3.4.17.1]
* Ctrl (101701689): chymotrypsin like [K09632; EC 3.4.21.-]
* Ace2 (101697829): angiotensin I converting enzyme 2 [K09708; EC 3.4.17.23]
* Slc9a3 (101700748): solute carrier family 9 member A3 [K12040]
* Slc7a8 (101717508): solute carrier family 7 (L-type amino acid transporter), member 8 [K13781]
* Slc7a7 (101726108): solute carrier family 7 (L-type amino acid transporter), member 7 [K13867]
* Slc15a1 (101717133): solute carrier family 15 (oligopeptide transporter), member 1 [K14206]
* Slc38a2 (101721683): solute carrier family 38 member 2 [K14207]
* Xpnpep2 (101724021): X-prolyl aminopeptidase 2 [K14208; EC 3.4.11.9]
* Slc36a1 (101699256): solute carrier family 36 member 1 [K14209]
* Slc36a4 (101700470): solute carrier family 36 member 4 [K14209]
* Slc36a2 (101706906): solute carrier family 36 member 2 [K14209]
* Slc36a3 (101708584): solute carrier family 36 member 3 [K14209]
* Slc3a1 (101712672): solute carrier family 3 member 1 [K14210]
* Eln (101715310): elastin [K14211]
* Col13a1 (101710784): collagen type XIII alpha 1 chain [K16617]
* Col7a1 (101718816): collagen type VII alpha [K16628]
* Col21a1 (101725022): collagen type XXI alpha [K16629]
* Col22a1 (101716192): collagen type XXII alpha [K16630]
* Col10a1 (101708196): collagen type X alpha [K19479]
* Col2a1 (101707672): collagen type II alpha 1 chain [K19719]
* Col3a1 (101707011): collagen type III alpha 1 chain [K19720]
* Col11a1 (101700649): collagen type XI alpha 1 chain [K19721]
* Col5a2 (101706649): collagen type V alpha 2 chain [K19721]
* Col5a3 (101709825): collagen type V alpha 3 chain [K19721]
* Col24a1 (101710034): collagen type XXIV alpha 1 chain [K19721]
* Col5a1 (101724307): collagen type V alpha 1 chain [K19721]
* Col27a1 (101725027): collagen type XXVII alpha 1 chain [K19721]
* Col11a2 (101726497): collagen type XI alpha 2 chain [K19721]
* Cmss1 (101711094): collagen type VIII alpha [K23455]
* Col8a2 (101718336): collagen type VIII alpha [K23455]
* Col28a1 (101705361): collagen type XXVIII alpha 1 chain [K23619]
* Col16a1 (101705401): collagen type XVI alpha [K24339]
* Col19a1 (101726481): collagen type XIX alpha 1 chain [K24340]
* Col23a1 (101708942): collagen type XXIII alpha 1 chain [K24355]
* Col25a1 (101706837): collagen type XXV alpha 1 chain [K24356]
* Col20a1 (101714112): collagen type XX alpha [K24357]
* Col26a1 (101698920): collagen type XXVI alpha 1 chain [K24358]
